MapMan bin: RNA biosynthesis > RNA polymerase II-dependent transcription > transcription elongation > ELONGATOR transcription elongation complex > component ELP1
Species: Malus domestica
Database: MapMan bin assignment (PLAZA 5.0)
Identifier: 15.3.5.2.1
Parent bin: RNA biosynthesis > RNA polymerase II-dependent transcription > transcription elongation > ELONGATOR transcription elongation complex

Genes assigned to this bin (2):
- MD01G1123800
- MD07G1193500
